One subsystem of Path2Models BMID000000140564, a genome-scale metabolic model of Phytophthora infestans (strain T30-4): 14 reactions and 14 genes.
The model assigns no subsystems; reactions are grouped by the KEGG pathway of their KEGG reaction, so a group may be only a fragment of its pathway. Arrows are two-way because the pipeline did not curate directions.

- H2O + N-acyl-sphinganine ⇌ sphinganine + fatty acid anion in the intracellular. N-acylsphingosine amidohydrolase (EC 3.5.1.23), encoded by PITG_10139 or PITG_00324.
- H2O + N-acyl-4-hydroxysphinganine ⇌ fatty acid anion + 4-hydroxysphinganine in the intracellular. Phytoceramide amidohydrolase (EC 3.5.1.23), encoded by PITG_00324.
- N-acylsphingosine + H2O ⇌ sphingosine(1+) + fatty acid anion in the intracellular. N-Acylsphingosine amidohydrolase (EC 3.5.1.23), encoded by PITG_00324.
- H(+) + sphingosine 1-phosphate + ADP ⇌ sphingosine(1+) + ATP in the intracellular. ATP:sphingosine 1-phosphotransferase (EC 2.7.1.91), encoded by PITG_13546.
- CoA + N-acyl-4-hydroxysphinganine ⇌ acyl-CoA + 4-hydroxysphinganine in the intracellular. acyl-CoA: phytosphingosine N-acyltransferase (EC 2.3.1.24), encoded by PITG_00324.
- H(+) + 3-dehydro-D-sphinganine + NADPH ⇌ sphinganine + NADP(+) in the intracellular. Sphinganine:NADP+ 3-oxidoreductase (EC 1.1.1.102), encoded by PITG_02483.
- H(+) + (2S,3R)-2-azaniumyl-3-hydroxyoctadecyl phosphate + ADP ⇌ ATP + sphinganine in the intracellular. ATP:sphinganine 1-phosphotransferase (EC 2.7.1.91), encoded by PITG_13546.
- AH2 + dioxygen + N-acyl-sphinganine ⇌ N-acylsphingosine + 2 H2O + an oxidized electron acceptor in the intracellular. R06519 (EC 1.14.-.-), encoded by PITG_13403.
- H2O + N-acyl-sphingosylphosphocholine ⇌ H(+) + N-acylsphingosine + choline phosphate in the intracellular. Sphingomyelin cholinephosphohydrolase (EC 3.1.4.12, 3.1.4.3), encoded by PITG_17987.
- H2O + beta-D-glucosyl-(1<->1)-ceramide ⇌ N-acylsphingosine + D-glucopyranose in the intracellular. D-Glucosyl-N-acylsphingosine glucohydrolase (EC 3.2.1.45, 3.2.1.62), encoded by PITG_04255 or PITG_08001 or PITG_17501 or PITG_17507 or PITG_19939.
- H(+) + CMP + N-acyl-sphingosylphosphocholine ⇌ N-acylsphingosine + CDP-choline(1-) in the intracellular. CDP-choline:N-acylsphingosine cholinephosphotransferase (EC 2.7.8.3), encoded by PITG_17987.
- N-acylsphingosine + a 1,2-diacyl-sn-glycero-3-phosphocholine ⇌ N-acyl-sphingosylphosphocholine + 1,2-diacyl-sn-glycerol in the intracellular. ceramide:phosphatidylcholine cholinephosphotransferase (EC 2.7.8.27, 2.7.8.3), encoded by PITG_17987.
- H(+) + UDP + beta-D-glucosyl-(1<->1)-ceramide ⇌ N-acylsphingosine + UDP-D-glucose(2-) in the intracellular. UDP-glucose:N-acylsphingosine D-glucosyltransferase (EC 2.4.1.80), encoded by PITG_04255 or PITG_08001 or PITG_17501 or PITG_17507 or PITG_19939.
- H(+) + L-serine + palmitoyl-CoA ⇌ CoA + CO(2) + 3-dehydro-D-sphinganine in the intracellular. Palmitoyl-CoA:L-serine C-palmitoyltransferase (decarboxylating) (EC 2.3.1.50), encoded by PITG_01604 or PITG_01605 or PITG_10028.

Genes: PITG_10139, PITG_00324, PITG_13403, PITG_17987, PITG_01604, PITG_01605, PITG_10028, PITG_02483, PITG_04255, PITG_08001, PITG_17501, PITG_17507, PITG_19939, PITG_13546

Subsystem: Sphingolipid metabolism